Biotin biosynthesis in Legionella micdadei ATCC 33218

Genome GCF_000953635.1 (Gammaproteobacteria); 7 of 8 orthologous groups present.

- UbiE, Ubiquinone/menaquinone biosynthesis C-methylase UbiE/MenG (COG2226): LMI_RS00350 (WP_045098034.1, 250 aa), LMI_RS03000 (WP_045098474.1, 269 aa), LMI_RS06225 (WP_045099022.1, 250 aa), LMI_RS11555 (WP_045100738.1, 285 aa), LMI_RS13295 (WP_045100222.1, 301 aa), LMI_RS13540 (WP_045100263.1, 346 aa), LMI_RS13705 (WP_045100288.1, 414 aa)
- CypX, Cytochrome P450 (COG2124; EC 1.14.14.46): LMI_RS00895 (WP_045098122.1, 640 aa)
- BioF, 7-keto-8-aminopelargonate synthetase (COG0156; EC 2.3.1.47): LMI_RS07465 (WP_064102963.1, 398 aa), LMI_RS11410 (WP_045099911.1, 395 aa), LMI_RS13255 (WP_045100215.1, 416 aa)
- BioA, Adenosylmethionine-8-amino-7-oxononanoate aminotransferase (COG0161; EC 2.6.1.62): LMI_RS07455 (WP_231852099.1, 436 aa)
- BioD, Dethiobiotin synthetase (COG0132; EC 6.3.3.3): LMI_RS07475 (WP_045099236.1, 218 aa)
- BioB, Biotin synthase (COG0502; EC 2.8.1.6): LMI_RS07460 (WP_045099234.1, 317 aa)
- BirA2, Biotin-protein ligase (COG0340; EC 6.3.4.15): LMI_RS09820 (WP_217423684.1, 331 aa)
Not found in this genome: BioW (COG1424)
